Organism: Arabidopsis thaliana
Source: MapMan bin assignment (MapMan store resource 532)

Genes assigned to this bin (2):
- EMB3136 (Ribosomal protein L10 family protein)
- AT3G12370 (Ribosomal protein L10 family protein)

MapMan bin: Protein biosynthesis > organelle machinery > plastidial ribosome biogenesis > large ribosomal subunit proteome > component uL10c or uL10m
Identifier: 17.6.2.2.8
Parent bin: Protein biosynthesis > organelle machinery > plastidial ribosome biogenesis > large ribosomal subunit proteome
